Pathway: Lysine biosynthesis - Pyrobaculum oguniense
KEGG pathway pog00300
Organism: Pyrobaculum oguniense (Prokaryotes > Archaea > Thermoproteota > Pyrobaculum)
Genes are placed on KEGG's reference pathway by orthology. The organism may not use every step.
Class: Metabolism > Amino acid metabolism

## Lysine biosynthesis, mediated by LysW, 2-aminoadipate => lysine (module M00031, complete in this genome)
1. L-2-Aminoadipate => LysW-gamma-L-alpha-aminoadipate. L-2-Aminoadipate + alpha-Aminoadipate carrier protein LysW + ATP <=> LysW-gamma-L-alpha-aminoadipate + ADP + Orthophosphate (R09775, EC 6.3.2.43). Catalysed by [lysine-biosynthesis-protein LysW]---L-2-aminoadipate ligase: Pogu_2164.
2. LysW-gamma-L-alpha-aminoadipate => LysW-gamma-L-alpha-aminoadipyl 6-phosphate. LysW-gamma-L-alpha-aminoadipate + ATP <=> LysW-gamma-L-alpha-aminoadipyl 6-phosphate + ADP (R09776, EC 2.7.2.17). Catalysed by [amino group carrier protein]-L-2-aminoadipate/L-glutamate 6-kinase: Pogu_1379.
3. LysW-gamma-L-alpha-aminoadipyl 6-phosphate => LysW-gamma-L-alpha-aminoadipate 6-semialdehyde. LysW-gamma-L-alpha-aminoadipyl 6-phosphate + NADPH + H+ <=> LysW-gamma-L-alpha-aminoadipate 6-semialdehyde + NADP+ + Orthophosphate (R09777, EC 1.2.1.103). Catalysed by [amino group carrier protein]-6-phospho-L-2-aminoadipate/5-phospho-L-glutamate reductase: Pogu_1380.
4. LysW-gamma-L-alpha-aminoadipate 6-semialdehyde => LysW-gamma-L-lysine. LysW-gamma-L-alpha-aminoadipate 6-semialdehyde + L-Glutamate <=> LysW-gamma-L-lysine + 2-Oxoglutarate (R09778, EC 2.6.1.118). Catalysed by [amino-group carrier protein]-gamma-(L-lysyl/L-ornithyl)-L-glutamate aminotransferase: Pogu_0801.
5. LysW-gamma-L-lysine => L-Lysine. LysW-gamma-L-lysine + H2O <=> L-Lysine + alpha-Aminoadipate carrier protein LysW (R09779, EC 3.5.1.130). Catalysed by [amino group carrier protein]-lysine/ornithine hydrolase: Pogu_1471.

## Further reactions
* 2-Oxoadipate <=> L-2-Aminoadipate. L-2-Aminoadipate + 2-Oxoglutarate <=> 2-Oxoadipate + L-Glutamate (R01939, EC 2.6.1.39). Catalysed by 2-aminoadipate transaminase: Pogu_0682, Pogu_2337.
* L-Aspartate => 4-Phospho-L-aspartate. ATP + L-Aspartate <=> ADP + 4-Phospho-L-aspartate (R00480, EC 2.7.2.4). Catalysed by aspartate kinase: Pogu_1395.
* 4-Phospho-L-aspartate => L-Aspartate 4-semialdehyde. L-Aspartate 4-semialdehyde + Orthophosphate + NADP+ <=> 4-Phospho-L-aspartate + NADPH + H+ (R02291, EC 1.2.1.11). Catalysed by aspartate-semialdehyde dehydrogenase: Pogu_1396.
* L-Aspartate 4-semialdehyde => (2S,4S)-4-Hydroxy-2,3,4,5-tetrahydrodipicolinate. L-Aspartate 4-semialdehyde + Pyruvate <=> (2S,4S)-4-Hydroxy-2,3,4,5-tetrahydrodipicolinate + H2O (R10147, EC 4.3.3.7). Catalysed by 4-hydroxy-tetrahydrodipicolinate synthase: Pogu_1328.
* N-Succinyl-LL-2,6-diaminoheptanedioate => LL-2,6-Diaminoheptanedioate. N-Succinyl-LL-2,6-diaminoheptanedioate + H2O <=> Succinate + LL-2,6-Diaminoheptanedioate (R02734, EC 3.5.1.18). Catalysed by succinyl-diaminopimelate desuccinylase: Pogu_0668.
* L-Homoserine <=> L-Aspartate 4-semialdehyde. L-Homoserine + NAD+ <=> L-Aspartate 4-semialdehyde + NADH + H+ (R01773, EC 1.1.1.3). Catalysed by homoserine dehydrogenase: Pogu_1405.
* L-Homoserine <=> L-Aspartate 4-semialdehyde. L-Homoserine + NADP+ <=> L-Aspartate 4-semialdehyde + NADPH + H+ (R01775, EC 1.1.1.3). Catalysed by homoserine dehydrogenase: Pogu_1405.

## Other genes on the map
* Pogu_1378: Hydrogenase expression/synthesis hypA family [K05826]

## Modules complete in this genome
* Lysine biosynthesis, mediated by LysW, 2-aminoadipate => lysine (M00031)
